Organism: Emergencia timonensis. Proteins placed by automatic annotation (unreviewed entries).

Sub-pathway: dimethylallyl diphosphate from (2E)-4-hydroxy-3-methylbutenyl diphosphate
Step 1 of 1: 4-hydroxy-3-methylbut-2-enyl diphosphate reductase (EC 1.17.7.4). Genes: ispH (DW099_08675, A0A415E4A4)
  dimethylallyl diphosphate + 2 oxidized [2Fe-2S]-[ferredoxin] + H2O = (2E)-4-hydroxy-3-methylbut-2-enyl diphosphate + 2 reduced [2Fe-2S]-[ferredoxin] + 2 H(+) [RHEA:24825]
  isopentenyl diphosphate + 2 oxidized [2Fe-2S]-[ferredoxin] + H2O = (2E)-4-hydroxy-3-methylbut-2-enyl diphosphate + 2 reduced [2Fe-2S]-[ferredoxin] + 2 H(+) [RHEA:24488]

Pathway: dimethylallyl diphosphate biosynthesis (isoprenoid biosynthesis) in Emergencia timonensis.
